Drug metabolism - other enzymes in Sphaerochaeta sp. Phil3 (metagenomic species pangenome msp_1169c)
Subsystem of Gut microbiome atlas model msp_1169c, a genome-scale metabolic model of Sphaerochaeta sp. Phil3 (metagenomic species pangenome msp_1169c). It holds 6 reactions.
The model file names no subsystems; reactions are grouped by the subsystem or pathway that their identifiers have in BiGG, VMH, KEGG or MetaCyc, so a group may be only a fragment of its pathway.

1. 5-fluorouridine:phosphate alpha-D-ribosyltransferase (rxn11757), EC 2.4.2.3
   Ribose 1-phosphate + 5-FU <=> Phosphate + H+ + 5-Fluorouridine  (cytosol)

2. ATP:5-fluorouridine 5'-phosphotransferase (rxn11760), EC 2.7.1.48
   ATP + 5-Fluorouridine <=> ADP + 5-Fluorouridine monophosphate  (cytosol)

3. 6-mercaptopurin:oxygen oxidoreductase (rxn11763), EC 1.17.3.2
   2 H2O + 2 O2 + Mercaptopurine => 2 H2O2 + 6-Thiourate  (cytosol)

4. 6-thioinosine 5'-monophosphate:NAD+ oxidoreductase (rxn11768), EC 1.1.1.205
   H2O + NAD + 6-Thioinosine 5'-monophosphate <=> NADH + H+ + 6-Thioxanthine 5'-monophosphate  (cytosol)

5. 6-thioxanthine 5'-monophosphate:L-glutamine amido-ligase (rxn11772), EC 6.3.5.2
   PPi + AMP + L-Glutamate + H+ + 6-Thioguanosine monophosphate => H2O + ATP + L-Glutamine + 6-Thioxanthine 5'-monophosphate  (cytosol)

6. SN38 glucuronide glucuronosohydrolase (rxn11788), EC 3.2.1.31
   H2O + SN-38G => Glucuronate + SN-38  (cytosol)